Phospholipid biosynthesis in Candidatus Filomicrobium marinum strain Y

Genome GCF_000981545.1 (Alphaproteobacteria); 5 of 8 orthologous groups present.

- PlsC, 1-acyl-sn-glycerol-3-phosphate acyltransferase (COG0204; EC 2.3.1.51): YBN1229_RS07295 (WP_046477708.1, 255 aa), YBN1229_RS10115 (WP_046478223.1, 310 aa), YBN1229_RS10470 (WP_046478271.1, 1149 aa)
- CdsA, CDP-diglyceride synthetase (COG0575; EC 2.7.7.41): YBN1229_RS13460 (WP_160298714.1, 292 aa)
- Psd, Phosphatidylserine decarboxylase (COG0688; EC 4.1.1.65): YBN1229_RS18285 (WP_046479618.1, 237 aa)
- PgsA, Phosphatidylglycerophosphate synthase (COG0558; EC 2.7.8.5): YBN1229_RS00365 (WP_046479741.1, 198 aa), YBN1229_RS17875 (WP_046479519.1, 177 aa)
- PgpB, Membrane-associated phospholipid phosphatase (COG0671; EC 3.1.3.27): YBN1229_RS15700 (WP_046478381.1, 249 aa)
Not found in this genome: PlsB (COG2937), Cls (COG1502), PgpA (COG1267)
